L-histidine biosynthesis in Hymenobacter glacialis

Class: Amino-acid biosynthesis. Proteins placed by automatic annotation (unreviewed entries).

Sub-pathway: L-histidine from 5-phospho-alpha-D-ribose 1-diphosphate
Step 1 of 9: ATP phosphoribosyltransferase (EC 2.4.2.17). Genes: hisG (BEN48_01090, A0A1G1T7W9)
  1-(5-phospho-beta-D-ribosyl)-ATP + diphosphate = 5-phospho-alpha-D-ribose 1-diphosphate + ATP [RHEA:18473]
Step 3 of 9: phosphoribosyl-AMP cyclohydrolase (EC 3.5.4.19); phosphoribosyl-ATP diphosphatase (EC 3.6.1.31). Genes: hisI (BEN48_01060, A0A1G1T7Z1)
  1-(5-phospho-beta-D-ribosyl)-5'-AMP + H2O = 1-(5-phospho-beta-D-ribosyl)-5-[(5-phospho-beta-D-ribosylamino)methylideneamino]imidazole-4-carboxamide [RHEA:20049]
  1-(5-phospho-beta-D-ribosyl)-ATP + H2O = 1-(5-phospho-beta-D-ribosyl)-5'-AMP + diphosphate + H(+) [RHEA:22828]
Step 4 of 9: 1-(5-phosphoribosyl)-5-[(5-phosphoribosylamino)methylideneamino]imidazole-4-carboxamide isomerase (EC 5.3.1.16). Genes: hisA (BEN48_01070, A0A1G1T7Y2)
  1-(5-phospho-beta-D-ribosyl)-5-[(5-phospho-beta-D-ribosylamino)methylideneamino]imidazole-4-carboxamide = 5-[(5-phospho-1-deoxy-D-ribulos-1-ylimino)methylamino]-1-(5-phospho-beta-D-ribosyl)imidazole-4-carboxamide [RHEA:15469]
Step 5 of 9: imidazole glycerol-phosphate synthase (EC 4.3.2.10). Genes: hisF (BEN48_01065, A0A1G1T7Z2)
  5-[(5-phospho-1-deoxy-D-ribulos-1-ylimino)methylamino]-1-(5-phospho-beta-D-ribosyl)imidazole-4-carboxamide + L-glutamine = D-erythro-1-(imidazol-4-yl)glycerol 3-phosphate + 5-amino-1-(5-phospho-beta-D-ribosyl)imidazole-4-carboxamide + L-glutamate + H(+) [RHEA:24793]
Step 5 of 9: imidazole glycerol-phosphate synthase (EC 4.3.2.10); glutaminase (EC 3.5.1.2). Genes: hisH (BEN48_01075, A0A1G1T7Z0)
  5-[(5-phospho-1-deoxy-D-ribulos-1-ylimino)methylamino]-1-(5-phospho-beta-D-ribosyl)imidazole-4-carboxamide + L-glutamine = D-erythro-1-(imidazol-4-yl)glycerol 3-phosphate + 5-amino-1-(5-phospho-beta-D-ribosyl)imidazole-4-carboxamide + L-glutamate + H(+) [RHEA:24793]
  L-glutamine + H2O = L-glutamate + NH4(+) [RHEA:15889]
Step 6 of 9: imidazoleglycerol-phosphate dehydratase (EC 4.2.1.19); histidinol-phosphatase (EC 3.1.3.15). Genes: hisB (BEN48_01080, A0A1G1T7X4)
  D-erythro-1-(imidazol-4-yl)glycerol 3-phosphate = 3-(imidazol-4-yl)-2-oxopropyl phosphate + H2O [RHEA:11040]
  L-histidinol phosphate + H2O = L-histidinol + phosphate [RHEA:14465]
